Organism: Homo sapiens

Components:
- H2BW1 (Histone H2B type W-T, UniProt Q7Z2G1)
- NAP1L3 (Nucleosome assembly protein 1-like 3, UniProt Q99457)
- NAP1L2 (Nucleosome assembly protein 1-like 2, UniProt Q9ULW6)

hu.MAP: huMAP3_11814.1
Evidence: machine learning method evidence used in automatic assertion (ECO:0008004)

Complex: Predicted complex H2BW1-NAP1L2-NAP1L3
Complex Portal accession: CPX-17364